Organism: Zea mays Ki11
Source: MaizeGDB_E2P2_Ki11 E2P2 pathway table (computationally predicted pathway/genome database)

Reaction steps:
1. L-leucine + 2-oxoglutarate <=> L-glutamate + 4-methyl-2-oxopentanoate (EC 2.6.1.6, 2.6.1.42)
   no enzyme is linked to this step in the database
2. 4-methyl-2-oxopentanoate + coenzyme A + NAD+ => isovaleryl-CoA + CO2 + NADH (EC 1.2.1.25)
   no enzyme is linked to this step in the database
3. isovaleryl-CoA + an oxidized electron-transfer flavoprotein + H+ => 3-methylcrotonyl-CoA + a reduced electron-transfer flavoprotein (EC 1.3.8.4)
   enzyme: isovaleryl-CoA dehydrogenase, encoded by Zm00030ab023430, Zm00030ab266180, Zm00030ab357770
4. 3-methylcrotonyl-CoA + hydrogen carbonate + ATP => 3-methylglutaconyl-CoA + ADP + phosphate + H+ (EC 6.4.1.4)
   enzyme: methylcrotonoyl-CoA carboxylase, encoded by Zm00030ab031450, Zm00030ab119920, Zm00030ab179480
5. H2O + 3-methylglutaconyl-CoA => (S)-3-hydroxy-3-methylglutaryl-CoA (EC 4.2.1.18)
   enzyme: methylglutaconyl-CoA hydratase, encoded by Zm00030ab099720, Zm00030ab251020, Zm00030ab251030
6. (S)-3-hydroxy-3-methylglutaryl-CoA => acetoacetate + acetyl-CoA (EC 4.1.3.4)
   enzyme: hydroxymethylglutaryl-CoA lyase, encoded by Zm00030ab197560

Genes (10): Zm00030ab023430, Zm00030ab266180, Zm00030ab357770, Zm00030ab031450, Zm00030ab119920, Zm00030ab179480, Zm00030ab099720, Zm00030ab251020, Zm00030ab251030, Zm00030ab197560

The pathway described above is: L-leucine degradation I

Identifier: LEU-DEG2-PWY
Pathway class: L-leucine Degradation
Evidence in the reference record: computational

Summary (from the reference record of this pathway):
In plants the branched-chain amino acids, leucine, isoleucine and valine, can be broken down. The end products of the catabolic pathways, acetyl-CoA, propionyl-CoA and acetoacetate, enter the TCA cycle to generate energy. The branched-chain amino acids promote their own degradations, but only during seed germination, senescence, or under sugar starvation. It suggests the degradation pathways provide alternative carbon sources for the plant during severe conditions. In addition, the branched-chain amino acids and their derived alpha-keto acids are cytotoxic. Thus the degradation pathways may be an important detoxification mechanism to prevent their build-up. Degradation of the three branched-chain amino acids shares the same enzymes for the initial steps. All the Arabidopsis enzymes for leucine degradation have been detected in mitochondria [PMID 14764908], suggesting a mitochondrial location of the pathway. A few later step enzymes for isoleucine and valine degradation were not detected in this organelle. Rather, they were found in peroxisomes. It is possible that the degradation of isoleucine and valine spans mitochondria and peroxisomes in Arabidopsis [PMID 14764908]. In some other plants including mung bean and sunflower, isolated peroxisomes can convert labeled branched-chain amino acids to propionyl- and acetyl-CoAs. It indicates peroxisomes could be the sole location of branched-chain amino acid degradation pathways in certain species [PMID 16666252, 16667190].
